Organism: Spinacia oleracea
Source: PlantRegMap
Method: promoter scan with the factor's binding motif, no further support

Genes with the motif in their promoter (369):
Sp_123010_zngm Sp_003070_eeuh Sp_207631z12199 Sp_187900_egcp Sp_180671z8368 Sp_156260_ykhw Sp_053010_ojfd Sp_214160_pdgw Sp_154851z6170 Sp_136531z5213 Sp_033620_uwai Sp_079290_hwwi Sp_057140_ohgj Sp_199041z10740 Sp_036750_moji Sp_183151z8639 Sp_158811z6499 Sp_065590_didw Sp_209831z16611 Sp_205711z11960 Sp_127091z4823 Sp_209101z15773 Sp_094240_ohfe Sp_210531z17135 Sp_208351z13744
Sp_016100_hgze Sp_204431z11757 Sp_127161z4830 Sp_163811z6785 Sp_207701z12223 Sp_130911z4982 Sp_087540_jmrf Sp_181820_djjj Sp_092311z3268 Sp_203671z11607 Sp_069840_aagq Sp_159161z6527 Sp_005850_jrgy Sp_164801z7128 Sp_183981z8747 Sp_208251z13524 Sp_208781z15070 Sp_055600_piua Sp_076110_nmoy Sp_111021z4168 Sp_171121z7510 Sp_128251z4875 Sp_071600_ifwj Sp_061440_qcgx Sp_212371z17958
Sp_208781z14910 Sp_153160_pxhz Sp_208541z14258 Sp_005341z281 Sp_163811z6796 Sp_074570_xstq Sp_107011z3875 Sp_172260_ueis Sp_082820_djto Sp_199890_rfuu Sp_012041z605 Sp_189821z9522 Sp_208241z13484 Sp_156160_zhjk Sp_184001z8780 Sp_164801z7129 Sp_181981z8491 Sp_019050_nanj Sp_175011z7943 Sp_125710_zyhf Sp_209551z16300 Sp_034490_cxes Sp_100560_fjjf Sp_056110_suwa Sp_089981z3164
Sp_212571z18017 Sp_075281z2641 Sp_123100_kjoh Sp_034161z1298 Sp_158811z6455 Sp_163811z6827 Sp_164291z6907 Sp_164291z6928 Sp_077830_kxox Sp_199031z10726 Sp_180051z8280 Sp_164801z7075 Sp_050640_sjai Sp_208031z12572 Sp_105520_dqoh Sp_052040_kgya Sp_199571z10811 Sp_208351z13743 Sp_185250_fted Sp_091520_iocj Sp_067801z2371 Sp_032970_gitn Sp_183991z8766 Sp_087720_jeay Sp_208781z15048
Sp_167261z7301 Sp_208781z15040 Sp_124921z4727 Sp_060560_hacn Sp_210571z17176 Sp_208331z13682 Sp_208801z15150 Sp_127160_ycty Sp_052560_pfxw Sp_112900_htfa Sp_158811z6467 Sp_188360_cegd Sp_004620_qtmd Sp_111021z4139 Sp_187951z9199 Sp_009060_yaii Sp_208341z13717 Sp_208001z12484 Sp_116670_cfya Sp_202921z11366 Sp_208151z12951 Sp_033610_jgrc Sp_202921z11307 Sp_188711z9297 Sp_204421z11737
Sp_125370_nfns Sp_213941z18231 Sp_208581z14447 Sp_208391z13829 Sp_207981z12469 Sp_050090_idgi Sp_208591z14494 Sp_111021z4140 Sp_206721z12090 Sp_167271z7321 Sp_208031z12571 Sp_151661z5965 Sp_180190_wwyy Sp_208191z13106 Sp_184121z8843 Sp_171651z7647 Sp_140770_qysu Sp_199591z10894 Sp_074830_kuwx Sp_206741z12102 Sp_009790_nari Sp_188880_sjhz Sp_128560_setc Sp_125360_wakk Sp_184121z8844
Sp_197351z10459 Sp_125641z4761 Sp_208271z13650 Sp_209831z16613 Sp_204541z11771 Sp_152350_imry Sp_090651z3199 Sp_209211z15886 Sp_208431z13928 Sp_112540_uxii Sp_167161z7297 Sp_137320_zint Sp_199470_ayfk Sp_184140_ttrp Sp_208231z13314 Sp_208451z14019 Sp_164801z7076 Sp_040990_irwa Sp_208211z13239 Sp_152580_qpzj Sp_116070_tsww Sp_067880_qagp Sp_128500_rsek Sp_156101z6235 Sp_194901z10154
Sp_164801z7065 Sp_183991z8767 Sp_208781z15041 Sp_122580_gdxx Sp_078270_tddu Sp_206551z12069 Sp_013800_hfir Sp_208591z14546 Sp_202921z11397 Sp_198630_ipyo Sp_190491z9655 Sp_189741z9511 Sp_163811z6826 Sp_207821z12393 Sp_206711z12082 Sp_176041z7997 Sp_208241z13465 Sp_110171z4100 Sp_092450_szjp Sp_208250_dstu Sp_124990_sqjh Sp_169510_ucze Sp_208391z13821 Sp_106240_kgmy Sp_167271z7320
Sp_129990_yutj Sp_121460_jegf Sp_119560_zfdg Sp_159320_cxoq Sp_208851z15257 Sp_197351z10458 Sp_208821z15208 Sp_209421z16235 Sp_060390_jaup Sp_207700_szhx Sp_208231z13428 Sp_092311z3267 Sp_046990_ptzf Sp_216431z18597 Sp_068810_afdr Sp_172100_weme Sp_183561z8715 Sp_030090_ryag Sp_208821z15235 Sp_155770_umou Sp_079950_sjfz Sp_209581z16341 Sp_075070_mpjs Sp_009841z511 Sp_010160_mrjf
Sp_078900_gpnd Sp_070370_ijmz Sp_137121z5238 Sp_005331z220 Sp_037370_ufjx Sp_208231z13390 Sp_202921z11445 Sp_207811z12254 Sp_162971z6732 Sp_040160_toad Sp_046720_mphz Sp_037160_rsuo Sp_152570_trzn Sp_137431z5257 Sp_005351z304 Sp_058300_nrtp Sp_209261z16041 Sp_179461z8218 Sp_183111z8572 Sp_014520_omnk Sp_011420_xkst Sp_100821z3653 Sp_179280_rwwq Sp_208351z13773 Sp_158811z6471
Sp_083260_kpyo Sp_208041z12610 Sp_111021z4161 Sp_207811z12255 Sp_167271z7335 Sp_119480_cxqc Sp_067560_mmnx Sp_174021z7827 Sp_184080_qfnn Sp_145651z5649 Sp_208961z15502 Sp_150100_jjou Sp_171651z7635 Sp_085781z3039 Sp_112241z4237 Sp_215670_nyyn Sp_005351z303 Sp_157341z6344 Sp_208991z15554 Sp_047910_qrjz Sp_210561z17148 Sp_192441z9815 Sp_210351z16965 Sp_142301z5481 Sp_208441z13989
Sp_135090_wwuu Sp_208571z14353 Sp_184001z8794 Sp_208181z13073 Sp_205180_wwud Sp_088380_sjdj Sp_199491z10794 Sp_207831z12435 Sp_062810_junj Sp_199041z10739 Sp_209631z16402 Sp_210351z16964 Sp_040150_kxyz Sp_192810_gzfp Sp_199111z10764 Sp_158620_jdsz Sp_187960_assf Sp_208781z15061 Sp_031900_gnej Sp_210521z17126 Sp_189741z9510 Sp_183911z8728 Sp_080611z2805 Sp_146340_zfpo Sp_207821z12404
Sp_164291z6911 Sp_209021z15596 Sp_209751z16525 Sp_099861z3607 Sp_207821z12305 Sp_208731z14817 Sp_211331z17454 Sp_209751z16526 Sp_153050_wqjx Sp_174031z7874 Sp_071120_ogif Sp_208351z13728 Sp_019820_smzt Sp_096900_enci Sp_072040_gutd Sp_164801z7078 Sp_098441z3547 Sp_171651z7653 Sp_192441z9816 Sp_208771z14859 Sp_202921z11308 Sp_202570_imrn Sp_116200_dkfd Sp_097721z3507 Sp_129710_tscq
Sp_139570_pdin Sp_036911z1418 Sp_212371z17957 Sp_143611z5541 Sp_208261z13619 Sp_202921z11276 Sp_068530_fodn Sp_184121z8841 Sp_148350_usqg Sp_180171z8286 Sp_184801z8934 Sp_135230_gxnh Sp_184960_ryak Sp_175990_shcq Sp_005351z367 Sp_189721z9436 Sp_016271z735 Sp_065850_itki Sp_004321z138 Sp_112780_jroi Sp_028290_wpff Sp_155430_giok Sp_208741z14834 Sp_028080_hieu Sp_063330_mzmr
Sp_208661z14643 Sp_124560_iiwj Sp_104901z3800 Sp_003300_dwuz Sp_034161z1297 Sp_047310_axgx Sp_052611z1910 Sp_208801z15151 Sp_055640_znmp Sp_208781z14953 Sp_116460_tonx Sp_159820_uihe Sp_202921z11300 Sp_039980_qfhu Sp_093120_csao Sp_074900_yrtt Sp_044590_aoey Sp_208591z14538 Sp_036920_zggs

Regulon: Sp_042910_wwfp targets
